AGORA2 Anaerotruncus colihominis ERR2221105: Fatty acid synthesis
Organism: Anaerotruncus colihominis ERR2221105
92 reactions and 10 genes.

reaction | equation | compartment | EC | gene rule | PMID
10-methyl-undecanoyl-ACPmalonyl-[acyl-carrier-protein] C-acyltransferase (decarboxylating) | 10-methyl-undecanoyl-ACP + H+ + Malonyl-[acyl-carrier protein] -> 12-methyl-3-oxo-tridecanoyl-ACP + acyl carrier protein + CO2 | cytosol | 2.3.1.41 | ERR2221105.contigs.RAST.CDS.3144 and (ERR2221105.contigs.RAST.CDS.3132 or ERR2221105.contigs.RAST.CDS.3138) | -
12-methyl-3-oxo-tridecanoyl-ACPNADP+ oxidoreductase | 12-methyl-3-oxo-tridecanoyl-ACP + H+ + NADPH <-> 12-methyl-3-hydroxy-tridecanoyl-ACP + NADP+ | cytosol | 1.1.1.100 | ERR2221105.contigs.RAST.CDS.3140 or ERR2221105.contigs.RAST.CDS.1736 or ERR2221105.contigs.RAST.CDS.3388 or ERR2221105.contigs.RAST.CDS.753 | -
10-methyl-dodecanoyl-ACPmalonyl-[acyl-carrier-protein] C-acyltransferase (decarboxylating) | 10-methyl-dodecanoyl-ACP + H+ + Malonyl-[acyl-carrier protein] -> 12-methyl-3-oxo-tetra-decanoyl-ACP + acyl carrier protein + CO2 | cytosol | 2.3.1.41 | (ERR2221105.contigs.RAST.CDS.3138 or ERR2221105.contigs.RAST.CDS.3132) and ERR2221105.contigs.RAST.CDS.3144 | -
12-methyl-3-oxo-tetra-decanoyl-ACPNADP+ oxidoreductase | 12-methyl-3-oxo-tetra-decanoyl-ACP + H+ + NADPH <-> 12-methyl-3-hydroxy-tetra-decanoyl-ACP + NADP+ | cytosol | 1.1.1.100 | ERR2221105.contigs.RAST.CDS.753 or ERR2221105.contigs.RAST.CDS.3140 or ERR2221105.contigs.RAST.CDS.1736 or ERR2221105.contigs.RAST.CDS.3388 | -
11-methyl-dodecanoyl-ACPmalonyl-[acyl-carrier-protein] C-acyltransferase (decarboxylating) | 11-methyl-dodecanoyl-ACP + H+ + Malonyl-[acyl-carrier protein] -> 13-methyl-3-oxo-tetra-decanoyl-ACP + acyl carrier protein + CO2 | cytosol | 2.3.1.41 | (ERR2221105.contigs.RAST.CDS.3132 or ERR2221105.contigs.RAST.CDS.3138) and ERR2221105.contigs.RAST.CDS.3144 | -
13-methyl-3-oxo-tetra-decanoyl-ACPNADP+ oxidoreductase | 13-methyl-3-oxo-tetra-decanoyl-ACP + H+ + NADPH <-> 13-methyl-3-hydroxy-tetra-decanoyl-ACP + NADP+ | cytosol | 1.1.1.100 | ERR2221105.contigs.RAST.CDS.753 or ERR2221105.contigs.RAST.CDS.1736 or ERR2221105.contigs.RAST.CDS.3388 or ERR2221105.contigs.RAST.CDS.3140 | -
12-methyl-tridecanoyl-ACPmalonyl-[acyl-carrier-protein] C-acyltransferase (decarboxylating) | 12-methyl-tridecanoyl-ACP + H+ + Malonyl-[acyl-carrier protein] -> 14-methyl-3-oxo-pentadecanoyl-ACP + acyl carrier protein + CO2 | cytosol | 2.3.1.41 | ERR2221105.contigs.RAST.CDS.3144 and (ERR2221105.contigs.RAST.CDS.3132 or ERR2221105.contigs.RAST.CDS.3138) | -
14-methyl-3-oxo-pentadecanoyl-ACPNADP+ oxidoreductase | 14-methyl-3-oxo-pentadecanoyl-ACP + H+ + NADPH <-> 14-methyl-3-hydroxy-pentadecanoyl-ACP + NADP+ | cytosol | 1.1.1.100 | ERR2221105.contigs.RAST.CDS.753 or ERR2221105.contigs.RAST.CDS.3388 or ERR2221105.contigs.RAST.CDS.1736 or ERR2221105.contigs.RAST.CDS.3140 | -
12-methyl-tetra-decanoyl-ACPmalonyl-[acyl-carrier-protein] C-acyltransferase (decarboxylating) | 12-methyl-tetra-decanoyl-ACP + H+ + Malonyl-[acyl-carrier protein] -> 14-methyl-3-oxo-hexa-decanoyl-ACP + acyl carrier protein + CO2 | cytosol | 2.3.1.41 | ERR2221105.contigs.RAST.CDS.3144 and (ERR2221105.contigs.RAST.CDS.3132 or ERR2221105.contigs.RAST.CDS.3138) | -
14-methyl-3-oxo-hexa-decanoyl-ACPNADP+ oxidoreductase | 14-methyl-3-oxo-hexa-decanoyl-ACP + H+ + NADPH <-> 14-methyl-3-hydroxy-hexa-decanoyl-ACP + NADP+ | cytosol | 1.1.1.100 | ERR2221105.contigs.RAST.CDS.3140 or ERR2221105.contigs.RAST.CDS.3388 or ERR2221105.contigs.RAST.CDS.1736 or ERR2221105.contigs.RAST.CDS.753 | -
13-methyl-tetra-decanoyl-ACPmalonyl-[acyl-carrier-protein] C-acyltransferase (decarboxylating) | 13-methyl-tetra-decanoyl-ACP + H+ + Malonyl-[acyl-carrier protein] -> 15-methyl-3-oxo-hexa-decanoyl-ACP + acyl carrier protein + CO2 | cytosol | 2.3.1.41 | (ERR2221105.contigs.RAST.CDS.3132 or ERR2221105.contigs.RAST.CDS.3138) and ERR2221105.contigs.RAST.CDS.3144 | -
15-methyl-3-oxo-hexa-decanoyl-ACPNADP+ oxidoreductase | 15-methyl-3-oxo-hexa-decanoyl-ACP + H+ + NADPH <-> 15-methyl-3-hydroxy-hexa-decanoyl-ACP + NADP+ | cytosol | 1.1.1.100 | ERR2221105.contigs.RAST.CDS.753 or ERR2221105.contigs.RAST.CDS.3140 or ERR2221105.contigs.RAST.CDS.3388 or ERR2221105.contigs.RAST.CDS.1736 | -
2-methylpropionyl-ACPmalonyl-[acyl-carrier-protein] C-acyltransferase (decarboxylating) | 2-methylpropionyl-ACP,isobutyryl-ACP + H+ + Malonyl-[acyl-carrier protein] -> 4-methyl-3-oxo-pentanoyl-ACP + acyl carrier protein + CO2 | cytosol | 2.3.1.41 | (ERR2221105.contigs.RAST.CDS.3138 or ERR2221105.contigs.RAST.CDS.3132) and ERR2221105.contigs.RAST.CDS.3144 | -
4-methyl-3-oxo-pentanoyl-ACPNADP+ oxidoreductase | 4-methyl-3-oxo-pentanoyl-ACP + H+ + NADPH <-> 4-methyl-3-hydroxy-pentanoyl-ACP + NADP+ | cytosol | 1.1.1.100 | ERR2221105.contigs.RAST.CDS.753 or ERR2221105.contigs.RAST.CDS.3140 or ERR2221105.contigs.RAST.CDS.3388 or ERR2221105.contigs.RAST.CDS.1736 | -
3-methylbutanoyl-ACPmalonyl-[acyl-carrier-protein] C-acyltransferase (decarboxylating) | 3-methylbutanoyl-ACP,isovaleryl-ACP + H+ + Malonyl-[acyl-carrier protein] -> 5-methyl-3-oxo-hexanoyl-ACP + acyl carrier protein + CO2 | cytosol | 2.3.1.41 | ERR2221105.contigs.RAST.CDS.3144 and (ERR2221105.contigs.RAST.CDS.3138 or ERR2221105.contigs.RAST.CDS.3132) | -
5-methyl-3-oxo-hexanoyl-ACPNADP+ oxidoreductase | 5-methyl-3-oxo-hexanoyl-ACP + H+ + NADPH <-> 5-methyl-3-hydroxy-hexanoyl-ACP + NADP+ | cytosol | 1.1.1.100 | ERR2221105.contigs.RAST.CDS.753 or ERR2221105.contigs.RAST.CDS.3140 or ERR2221105.contigs.RAST.CDS.1736 or ERR2221105.contigs.RAST.CDS.3388 | -
4-methyl-3-oxo-hexanoyl-ACPmalonyl-[acyl-carrier-protein] C-acyltransferase (decarboxylating) | 2-methylbutanoyl-ACP,2-methylbutyryl-ACP + H+ + Malonyl-[acyl-carrier protein] -> 4-methyl-3-oxo-hexanoyl-ACP + acyl carrier protein + CO2 | cytosol | 2.3.1.41 | ERR2221105.contigs.RAST.CDS.3144 and (ERR2221105.contigs.RAST.CDS.3138 or ERR2221105.contigs.RAST.CDS.3132) | -
4-methyl-3-oxo-hexanoyl-ACPNADP+ oxidoreductase | 4-methyl-3-oxo-hexanoyl-ACP + H+ + NADPH <-> 4-methyl-3-hydroxy-hexanoyl-ACP + NADP+ | cytosol | 1.1.1.100 | ERR2221105.contigs.RAST.CDS.753 or ERR2221105.contigs.RAST.CDS.3388 or ERR2221105.contigs.RAST.CDS.1736 or ERR2221105.contigs.RAST.CDS.3140 | -
4-methyl-pentanoyl-ACPmalonyl-[acyl-carrier-protein] C-acyltransferase (decarboxylating) | 4-methyl-pentanoyl-ACP + H+ + Malonyl-[acyl-carrier protein] -> 6-methyl-3-oxo-heptanoyl-ACP + acyl carrier protein + CO2 | cytosol | 2.3.1.41 | (ERR2221105.contigs.RAST.CDS.3132 or ERR2221105.contigs.RAST.CDS.3138) and ERR2221105.contigs.RAST.CDS.3144 | -
6-methyl-3-oxo-heptanoyl-ACPNADP+ oxidoreductase | 6-methyl-3-oxo-heptanoyl-ACP + H+ + NADPH <-> 6-methyl-3-hydroxy-heptanoyl-ACP + NADP+ | cytosol | 1.1.1.100 | ERR2221105.contigs.RAST.CDS.3140 or ERR2221105.contigs.RAST.CDS.3388 or ERR2221105.contigs.RAST.CDS.1736 or ERR2221105.contigs.RAST.CDS.753 | -
4-methyl-hexanoyl-ACPmalonyl-[acyl-carrier-protein] C-acyltransferase (decarboxylating) | 4-methyl-hexanoyl-ACP + H+ + Malonyl-[acyl-carrier protein] -> 6-methyl-3-oxo-octanoyl-ACP + acyl carrier protein + CO2 | cytosol | 2.3.1.41 | (ERR2221105.contigs.RAST.CDS.3132 or ERR2221105.contigs.RAST.CDS.3138) and ERR2221105.contigs.RAST.CDS.3144 | -
6-methyl-3-oxo-octanoyl-ACPNADP+ oxidoreductase | 6-methyl-3-oxo-octanoyl-ACP + H+ + NADPH <-> 6-methyl-3-hydroxy-octanoyl-ACP + NADP+ | cytosol | 1.1.1.100 | ERR2221105.contigs.RAST.CDS.753 or ERR2221105.contigs.RAST.CDS.3140 or ERR2221105.contigs.RAST.CDS.3388 or ERR2221105.contigs.RAST.CDS.1736 | -
5-methyl-hexanoyl-ACPmalonyl-[acyl-carrier-protein] C-acyltransferase (decarboxylating) | 5-methyl-hexanoyl-ACP + H+ + Malonyl-[acyl-carrier protein] -> 7-methyl-3-oxo-octanoyl-ACP + acyl carrier protein + CO2 | cytosol | 2.3.1.41 | (ERR2221105.contigs.RAST.CDS.3138 or ERR2221105.contigs.RAST.CDS.3132) and ERR2221105.contigs.RAST.CDS.3144 | -
7-methyl-3-oxo-octanoyl-ACPNADP+ oxidoreductase | 7-methyl-3-oxo-octanoyl-ACP + H+ + NADPH <-> 7-methyl-3-hydroxy-octanoyl-ACP + NADP+ | cytosol | 1.1.1.100 | ERR2221105.contigs.RAST.CDS.753 or ERR2221105.contigs.RAST.CDS.3140 or ERR2221105.contigs.RAST.CDS.1736 or ERR2221105.contigs.RAST.CDS.3388 | -
6-methyl-heptanoyl-ACPmalonyl-[acyl-carrier-protein] C-acyltransferase (decarboxylating) | 6-methyl-heptanoyl-ACP + H+ + Malonyl-[acyl-carrier protein] -> 8-methyl-3-oxo-nonanoyl-ACP + acyl carrier protein + CO2 | cytosol | 2.3.1.41 | ERR2221105.contigs.RAST.CDS.3144 and (ERR2221105.contigs.RAST.CDS.3132 or ERR2221105.contigs.RAST.CDS.3138) | -
8-methyl-3-oxo-nonanoyl-ACPNADP+ oxidoreductase | 8-methyl-3-oxo-nonanoyl-ACP + H+ + NADPH <-> 8-methyl-3-hydroxy-nonanoyl-ACP + NADP+ | cytosol | 1.1.1.100 | ERR2221105.contigs.RAST.CDS.3140 or ERR2221105.contigs.RAST.CDS.3388 or ERR2221105.contigs.RAST.CDS.1736 or ERR2221105.contigs.RAST.CDS.753 | -
6-methyl-octanoyl-ACPmalonyl-[acyl-carrier-protein] C-acyltransferase (decarboxylating) | 6-methyl-octanoyl-ACP + H+ + Malonyl-[acyl-carrier protein] -> 8-methyl-3-oxo-decanoyl-ACP + acyl carrier protein + CO2 | cytosol | 2.3.1.41 | ERR2221105.contigs.RAST.CDS.3144 and (ERR2221105.contigs.RAST.CDS.3138 or ERR2221105.contigs.RAST.CDS.3132) | -
8-methyl-3-oxo-decanoyl-ACPNADP+ oxidoreductase | 8-methyl-3-oxo-decanoyl-ACP + H+ + NADPH <-> 8-methyl-3-hydroxy-decanoyl-ACP + NADP+ | cytosol | 1.1.1.100 | ERR2221105.contigs.RAST.CDS.3140 or ERR2221105.contigs.RAST.CDS.1736 or ERR2221105.contigs.RAST.CDS.3388 or ERR2221105.contigs.RAST.CDS.753 | -
7-methyl-octanoyl-ACPmalonyl-[acyl-carrier-protein] C-acyltransferase (decarboxylating) | 7-methyl-octanoyl-ACP + H+ + Malonyl-[acyl-carrier protein] -> 9-methyl-3-oxo-decanoyl-ACP + acyl carrier protein + CO2 | cytosol | 2.3.1.41 | ERR2221105.contigs.RAST.CDS.3144 and (ERR2221105.contigs.RAST.CDS.3132 or ERR2221105.contigs.RAST.CDS.3138) | -
9-methyl-3-oxo-decanoyl-ACPNADP+ oxidoreductase | 9-methyl-3-oxo-decanoyl-ACP + H+ + NADPH <-> 9-methyl-3-hydroxy-decanoyl-ACP + NADP+ | cytosol | 1.1.1.100 | ERR2221105.contigs.RAST.CDS.753 or ERR2221105.contigs.RAST.CDS.1736 or ERR2221105.contigs.RAST.CDS.3388 or ERR2221105.contigs.RAST.CDS.3140 | -
8-methyl-decanoyl-ACPmalonyl-[acyl-carrier-protein] C-acyltransferase (decarboxylating) | 8-methyl-decanoyl-ACP + H+ + Malonyl-[acyl-carrier protein] -> 10-methyl-3-oxo-dodecanoyl-ACP + acyl carrier protein + CO2 | cytosol | 2.3.1.41 | ERR2221105.contigs.RAST.CDS.3144 and (ERR2221105.contigs.RAST.CDS.3132 or ERR2221105.contigs.RAST.CDS.3138) | -
10-methyl-3-oxo-dodecanoyl-ACPNADP+ oxidoreductase | 10-methyl-3-oxo-dodecanoyl-ACP + H+ + NADPH <-> 10-methyl-3-hydroxy-dodecanoyl-ACP + NADP+ | cytosol | 1.1.1.100 | ERR2221105.contigs.RAST.CDS.753 or ERR2221105.contigs.RAST.CDS.3140 or ERR2221105.contigs.RAST.CDS.3388 or ERR2221105.contigs.RAST.CDS.1736 | -
8-methyl-nonanoyl-ACPmalonyl-[acyl-carrier-protein] C-acyltransferase (decarboxylating) | 8-methyl-nonanoyl-ACP + H+ + Malonyl-[acyl-carrier protein] -> 10-methyl-3-oxo-undecanoyl-ACP + acyl carrier protein + CO2 | cytosol | 2.3.1.41 | ERR2221105.contigs.RAST.CDS.3144 and (ERR2221105.contigs.RAST.CDS.3132 or ERR2221105.contigs.RAST.CDS.3138) | -
10-methyl-3-oxo-undecanoyl-ACPNADP+ oxidoreductase | 10-methyl-3-oxo-undecanoyl-ACP + H+ + NADPH <-> 10-methyl-3-hydroxy-undecanoyl-ACP + NADP+ | cytosol | 1.1.1.100 | ERR2221105.contigs.RAST.CDS.753 or ERR2221105.contigs.RAST.CDS.1736 or ERR2221105.contigs.RAST.CDS.3388 or ERR2221105.contigs.RAST.CDS.3140 | -
9-methyl-decanoyl-ACPmalonyl-[acyl-carrier-protein] C-acyltransferase (decarboxylating) | 9-methyl-decanoyl-ACP + H+ + Malonyl-[acyl-carrier protein] -> 11-methyl-3-oxo-dodecanoyl-ACP + acyl carrier protein + CO2 | cytosol | 2.3.1.41 | (ERR2221105.contigs.RAST.CDS.3132 or ERR2221105.contigs.RAST.CDS.3138) and ERR2221105.contigs.RAST.CDS.3144 | -
11-methyl-3-oxo-dodecanoyl-ACPNADP+ oxidoreductase | 11-methyl-3-oxo-dodecanoyl-ACP + H+ + NADPH <-> 11-methyl-3-hydroxy-dodecanoyl-ACP + NADP+ | cytosol | 1.1.1.100 | ERR2221105.contigs.RAST.CDS.753 or ERR2221105.contigs.RAST.CDS.3140 or ERR2221105.contigs.RAST.CDS.3388 or ERR2221105.contigs.RAST.CDS.1736 | -
3-hydroxyacyl-CoA ((R)-3-hydroxybutanoyl-CoA) | (R)-3-hydroxybutanoyl-CoA(4-) <-> crotonoyl-CoA(4-) + H2O | cytosol | 4.2.1.55 | ERR2221105.contigs.RAST.CDS.2365 | -
3-hydroxyacyl-CoA dehydratase (3-hydroxybutanoyl-CoA) | (S)-3-hydroxybutanoyl-CoA(4-) <-> crotonoyl-CoA(4-) + H2O | cytosol | 4.2.1.17 | - | -
Fatty-Acid- Coenzyme A Ligase (Tetradecanoate) | ATP + CoA + tetradecanoate (n-C14:0) -> AMP + Diphosphate + Tetradecanoyl-CoA (n-C14:0CoA) | cytosol | 6.2.1.3 | ERR2221105.contigs.RAST.CDS.3266 | -
C160 Fatty Acid Activation | ATP + CoA + Hexadecanoate (n-C16:0) -> AMP + Palmitoyl-CoA (n-C16:0CoA) + Diphosphate | cytosol | 6.2.1.3 | ERR2221105.contigs.RAST.CDS.3266 | -
Fatty-Acid- Coenzyme A Ligase (Hexadecenoate) | ATP + CoA + Hexadecenoate (n-C16:1) <-> AMP + Hexadecenoyl-CoA (n-C16:1CoA) + Diphosphate | cytosol | - | ERR2221105.contigs.RAST.CDS.3266 | -
C180 Fatty Acid Activation | ATP + CoA + octadecanoate (n-C18:0) -> AMP + Diphosphate + Stearoyl-CoA (n-C18:0CoA) | cytosol | 6.2.1.3 | ERR2221105.contigs.RAST.CDS.3266 | -
C181 Fatty Acid Activation | ATP + CoA + octadecenoate (n-C18:1) -> AMP + Octadecenoyl-CoA (n-C18:1CoA) + Diphosphate | cytosol | 6.2.1.3 | ERR2221105.contigs.RAST.CDS.3266 | -
fatty-acid--CoA ligase (ANTEISO15) | ATP + CoA + Fatty acid (Anteiso-C15:0) <-> fa4coa,Anteiso-C15:0 CoA Anteisopentadecanoyl-CoA + AMP + Diphosphate | cytosol | 6.2.1.3 | ERR2221105.contigs.RAST.CDS.3266 | -
fatty-acid--CoA ligase (ISO14) | ATP + CoA + Fatty acid (Iso-C14:0) <-> AMP + fa1coa,Iso-C14:0 CoA Isotetradecanoyl-CoA + Diphosphate | cytosol | 6.2.1.3 | ERR2221105.contigs.RAST.CDS.3266 | -
fatty-acid--CoA ligase (ISO15) | ATP + CoA + Fatty acid (Iso-C15:0) <-> AMP + fa3coa,Iso-C15:0 CoA Isopentadecanoyl-CoA + Diphosphate | cytosol | 6.2.1.3 | ERR2221105.contigs.RAST.CDS.3266 | -
fatty-acid--CoA ligase (ISO16) | ATP + CoA + Fatty acid (iso-C16:0) <-> AMP + fa6coa,Iso-C16:0 CoA Isohexadecanoyl-CoA + Diphosphate | cytosol | 6.2.1.3 | ERR2221105.contigs.RAST.CDS.3266 | -
3-hydroxyacyl-CoA dehydrogenase (acetoacetyl-CoA) | Acetoacetyl-CoA + H+ + NADH <-> (S)-3-hydroxybutanoyl-CoA(4-) + NAD+ | cytosol | 1.1.1.35 | unknown gene and ERR2221105.contigs.RAST.CDS.2364 | -
3-hydroxyacyl-CoA dehydrogenase (3-oxohexanoyl-CoA) | 3-Oxohexanoyl-CoA + H+ + NADH <-> (S)-3-Hydroxyhexanoyl-CoA + NAD+ | cytosol | 1.1.1.35 | unknown gene and ERR2221105.contigs.RAST.CDS.2364 | -
3-hydroxyacyl-CoA dehydrogenase (3-oxooctanoyl-CoA) | 3-Oxooctanoyl-CoA + H+ + NADH <-> (S)-3-Hydroxyoctanoyl-CoA + NAD+ | cytosol | 1.1.1.35 | unknown gene and ERR2221105.contigs.RAST.CDS.2364 | -
3-hydroxyacyl-CoA dehydrogenase (3-oxodecanoyl-CoA) | 3-Oxodecanoyl-CoA + H+ + NADH <-> (S)-3-Hydroxydecanoyl-CoA + NAD+ | cytosol | 1.1.1.35 | unknown gene and ERR2221105.contigs.RAST.CDS.2364 | -
3-hydroxyacyl-CoA dehydrogenase (3-oxododecanoyl-CoA) | 3-Oxododecanoyl-CoA + H+ + NADH <-> (S)-3-Hydroxydodecanoyl-CoA + NAD+ | cytosol | 1.1.1.35 | unknown gene and ERR2221105.contigs.RAST.CDS.2364 | -
3-hydroxyacyl-CoA dehydrogenase (3-oxotetradecanoyl-CoA) | 3-Oxotetradecanoyl-CoA + H+ + NADH <-> (S)-3-Hydroxytetradecanoyl-CoA + NAD+ | cytosol | 1.1.1.35 | ERR2221105.contigs.RAST.CDS.2364 and unknown gene | -
3-hydroxyacyl-CoA dehydrogenase (3-oxohexadecanoyl-CoA) | 3-oxopalmitoyl-CoA(4-) + H+ + NADH <-> (S)-3-Hydroxyhexadecanoyl-CoA + NAD+ | cytosol | 1.1.1.35 | unknown gene and ERR2221105.contigs.RAST.CDS.2364 | -
3-hydroxyacyl-CoA dehydrogenase (2-Methylacetoacetyl-CoA) | (2S,3S)-3-hydroxy-2-methylbutanoyl-CoA(4-) + NAD+ <-> 2-methylacetoacetyl-CoA(4-) + H+ + NADH | cytosol | 1.1.1.35 | unknown gene and ERR2221105.contigs.RAST.CDS.2364 | -
3-hydroxyadipyl-CoA dehydrogenase (NADH) | (3S)-3-Hydroxyadipyl-CoA + NAD+ -> H+ + NADH + 3-Oxoadipyl-CoA | cytosol | 1.1.1.35 | unknown gene and ERR2221105.contigs.RAST.CDS.2364 | -
b-ketoacyl synthetase (Iso-C17:0) | 17 H+ + Isovaleryl-CoA + 6 Malonyl-CoA + 12 NADPH -> 6 CO2 + 7 CoA + Fatty acid (Iso-C17:0) + 5 H2O + 12 NADP+ | cytosol | 2.3.1.41 | - | -
fatty-acid--CoA ligase (ISO17) | ATP + CoA + Fatty acid (Iso-C17:0) <-> AMP + fa11coa, Iso-C17:0 CoA Isoheptadecanoyl-CoA + Diphosphate | cytosol | 6.2.1.3 | ERR2221105.contigs.RAST.CDS.3266 | -
b-ketoacyl synthetase (Anteiso-C17:0) | 2-methylbutanoyl-CoA(4-) + 17 H+ + 6 Malonyl-CoA + 12 NADPH -> 6 CO2 + 7 CoA + Fatty acid (Anteiso-C17:0) + 5 H2O + 12 NADP+ | cytosol | 2.3.1.41 | - | -
fatty-acid--CoA ligase (ANTEISO17) | ATP + CoA + Fatty acid (Anteiso-C17:0) <-> fa12coa,Anteiso-C17:0 CoA Anteisoheptadecanoyl-CoA + AMP + Diphosphate | cytosol | 6.2.1.3 | ERR2221105.contigs.RAST.CDS.3266 | -
beta-ketoacyl-ACP synthase | Acetyl-ACP + H+ + Malonyl-[acyl-carrier protein] -> acyl carrier protein + Acetoacetyl-ACP + CO2 | cytosol | 2.3.1.41 | ERR2221105.contigs.RAST.CDS.3144 and (ERR2221105.contigs.RAST.CDS.3138 or ERR2221105.contigs.RAST.CDS.3132) | -
3-oxoacyl-[acyl-carrier-protein] reductase (n-C4:0) | Acetoacetyl-ACP + H+ + NADPH <-> (3R)-3-Hydroxyacyl-[acyl-carrier protein] + NADP+ | cytosol | 1.1.1.100 | ERR2221105.contigs.RAST.CDS.753 or ERR2221105.contigs.RAST.CDS.1736 or ERR2221105.contigs.RAST.CDS.3388 or ERR2221105.contigs.RAST.CDS.3140 | -
3-hydroxyacyl-[acyl-carrier-protein] dehydratase (n-C4:0) | (3R)-3-Hydroxyacyl-[acyl-carrier protein] -> But-2-enoyl-[acyl-carrier protein] + H2O | cytosol | 4.2.1.59 | - | -
enoyl-[acyl-carrier-protein] reductase (NADH) (n-C4:0) | But-2-enoyl-[acyl-carrier protein] + H+ + NADH -> Butyryl-ACP (n-C4:0ACP) + NAD+ | cytosol | 1.3.1.9 | - | -
3-oxoacyl-[acyl-carrier-protein] synthase (n-C6:0) | Butyryl-ACP (n-C4:0ACP) + H+ + Malonyl-[acyl-carrier protein] -> 3-Oxohexanoyl-[acyl-carrier protein] + acyl carrier protein + CO2 | cytosol | 2.3.1.41 | ERR2221105.contigs.RAST.CDS.3144 and (ERR2221105.contigs.RAST.CDS.3138 or ERR2221105.contigs.RAST.CDS.3132) | -
3-oxoacyl-[acyl-carrier-protein] reductase (n-C6:0) | 3-Oxohexanoyl-[acyl-carrier protein] + H+ + NADPH <-> (R)-3-Hydroxyhexanoyl-[acyl-carrier protein] + NADP+ | cytosol | 1.1.1.100 | ERR2221105.contigs.RAST.CDS.753 or ERR2221105.contigs.RAST.CDS.3388 or ERR2221105.contigs.RAST.CDS.1736 or ERR2221105.contigs.RAST.CDS.3140 | -
3-hydroxyacyl-[acyl-carrier-protein] dehydratase (n-C6:0) | (R)-3-Hydroxyhexanoyl-[acyl-carrier protein] -> H2O + trans-Hex-2-enoyl-[acyl-carrier protein] | cytosol | 4.2.1.59 | - | -
enoyl-[acyl-carrier-protein] reductase (NADH) (n-C6:0) | H+ + NADH + trans-Hex-2-enoyl-[acyl-carrier protein] -> Hexanoyl-ACP (n-C6:0ACP) + NAD+ | cytosol | 1.3.1.9 | - | -
3-oxoacyl-[acyl-carrier-protein] synthase (n-C8:0) | H+ + Hexanoyl-ACP (n-C6:0ACP) + Malonyl-[acyl-carrier protein] -> 3-Oxooctanoyl-[acyl-carrier protein] + acyl carrier protein + CO2 | cytosol | 2.3.1.41 | (ERR2221105.contigs.RAST.CDS.3138 or ERR2221105.contigs.RAST.CDS.3132) and ERR2221105.contigs.RAST.CDS.3144 | -
3-oxoacyl-[acyl-carrier-protein] reductase (n-C8:0) | 3-Oxooctanoyl-[acyl-carrier protein] + H+ + NADPH <-> (R)-3-Hydroxyoctanoyl-[acyl-carrier protein] + NADP+ | cytosol | 1.1.1.100 | ERR2221105.contigs.RAST.CDS.1736 or ERR2221105.contigs.RAST.CDS.3388 or ERR2221105.contigs.RAST.CDS.3140 or ERR2221105.contigs.RAST.CDS.753 | -
3-hydroxyacyl-[acyl-carrier-protein] dehydratase (n-C8:0) | (R)-3-Hydroxyoctanoyl-[acyl-carrier protein] -> H2O + trans-Oct-2-enoyl-[acyl-carrier protein] | cytosol | 4.2.1.59 | - | -
enoyl-[acyl-carrier-protein] reductase (NADH) (n-C8:0) | H+ + NADH + trans-Oct-2-enoyl-[acyl-carrier protein] -> NAD+ + Octanoyl-ACP (n-C8:0ACP) | cytosol | 1.3.1.9 | - | -
3-oxoacyl-[acyl-carrier-protein] synthase (n-C10:0) | H+ + Malonyl-[acyl-carrier protein] + Octanoyl-ACP (n-C8:0ACP) -> 3-Oxodecanoyl-[acyl-carrier protein] + acyl carrier protein + CO2 | cytosol | 2.3.1.41 | ERR2221105.contigs.RAST.CDS.3144 and (ERR2221105.contigs.RAST.CDS.3132 or ERR2221105.contigs.RAST.CDS.3138) | -
3-oxoacyl-[acyl-carrier-protein] reductase (n-C10:0) | 3-Oxodecanoyl-[acyl-carrier protein] + H+ + NADPH <-> (R)-3-Hydroxydecanoyl-[acyl-carrier protein] + NADP+ | cytosol | 1.1.1.100 | ERR2221105.contigs.RAST.CDS.753 or ERR2221105.contigs.RAST.CDS.3140 or ERR2221105.contigs.RAST.CDS.3388 or ERR2221105.contigs.RAST.CDS.1736 | -
3-hydroxyacyl-[acyl-carrier-protein] dehydratase (n-C10:0) | (R)-3-Hydroxydecanoyl-[acyl-carrier protein] -> H2O + trans-Dec-2-enoyl-[acyl-carrier protein] | cytosol | 4.2.1.59 | - | -
enoyl-[acyl-carrier-protein] reductase (NADH) (n-C10:0) | H+ + NADH + trans-Dec-2-enoyl-[acyl-carrier protein] -> Decanoyl-ACP (n-C10:0ACP) + NAD+ | cytosol | 1.3.1.9 | - | -
3-oxoacyl-[acyl-carrier-protein] synthase (n-C12:0) | Decanoyl-ACP (n-C10:0ACP) + H+ + Malonyl-[acyl-carrier protein] -> 3-Oxododecanoyl-[acyl-carrier protein] + acyl carrier protein + CO2 | cytosol | 2.3.1.41 | ERR2221105.contigs.RAST.CDS.3144 and (ERR2221105.contigs.RAST.CDS.3132 or ERR2221105.contigs.RAST.CDS.3138) | -
3-oxoacyl-[acyl-carrier-protein] reductase (n-C12:0) | 3-Oxododecanoyl-[acyl-carrier protein] + H+ + NADPH <-> (R)-3-Hydroxydodecanoyl-[acyl-carrier protein] + NADP+ | cytosol | 1.1.1.100 | ERR2221105.contigs.RAST.CDS.3140 or ERR2221105.contigs.RAST.CDS.1736 or ERR2221105.contigs.RAST.CDS.3388 or ERR2221105.contigs.RAST.CDS.753 | -
3-hydroxyacyl-[acyl-carrier-protein] dehydratase (n-C12:0) | (R)-3-Hydroxydodecanoyl-[acyl-carrier protein] -> H2O + trans-Dodec-2-enoyl-[acyl-carrier protein] | cytosol | 4.2.1.59 | - | -
enoyl-[acyl-carrier-protein] reductase (NADH) (n-C12:0) | H+ + NADH + trans-Dodec-2-enoyl-[acyl-carrier protein] -> Dodecanoyl-ACP (n-C12:0ACP) + NAD+ | cytosol | 1.3.1.9 | - | -
3-oxoacyl-[acyl-carrier-protein] synthase (n-C14:0) | Dodecanoyl-ACP (n-C12:0ACP) + H+ + Malonyl-[acyl-carrier protein] -> 3-Oxotetradecanoyl-[acyl-carrier protein] + acyl carrier protein + CO2 | cytosol | 2.3.1.41 | ERR2221105.contigs.RAST.CDS.3144 and (ERR2221105.contigs.RAST.CDS.3138 or ERR2221105.contigs.RAST.CDS.3132) | -
3-oxoacyl-[acyl-carrier-protein] reductase (n-C14:0) | 3-Oxotetradecanoyl-[acyl-carrier protein] + H+ + NADPH <-> (R)-3-Hydroxytetradecanoyl-[acyl-carrier protein] + NADP+ | cytosol | 1.1.1.100 | ERR2221105.contigs.RAST.CDS.753 or ERR2221105.contigs.RAST.CDS.1736 or ERR2221105.contigs.RAST.CDS.3388 or ERR2221105.contigs.RAST.CDS.3140 | -
3-hydroxyacyl-[acyl-carrier-protein] dehydratase (n-C14:0) | (R)-3-Hydroxytetradecanoyl-[acyl-carrier protein] -> H2O + trans-Tetradec-2-enoyl-[acyl-carrier protein] | cytosol | 4.2.1.59 | - | -
enoyl-[acyl-carrier-protein] reductase (NADH) (n-C14:0) | H+ + NADH + trans-Tetradec-2-enoyl-[acyl-carrier protein] -> Myristoyl-ACP (n-C14:0ACP) + NAD+ | cytosol | 1.3.1.9 | - | -
3-oxoacyl-[acyl-carrier-protein] synthase (n-C16:0) | H+ + Malonyl-[acyl-carrier protein] + Myristoyl-ACP (n-C14:0ACP) -> 3-Oxohexadecanoyl-[acyl-carrier protein] + acyl carrier protein + CO2 | cytosol | 2.3.1.41 | ERR2221105.contigs.RAST.CDS.3144 and (ERR2221105.contigs.RAST.CDS.3138 or ERR2221105.contigs.RAST.CDS.3132) | -
3-oxoacyl-[acyl-carrier-protein] reductase (n-C16:0) | 3-Oxohexadecanoyl-[acyl-carrier protein] + H+ + NADPH <-> R-3-hydroxypalmitoyl-[acyl-carrier protein] + NADP+ | cytosol | 1.1.1.100 | ERR2221105.contigs.RAST.CDS.753 or ERR2221105.contigs.RAST.CDS.3140 or ERR2221105.contigs.RAST.CDS.3388 or ERR2221105.contigs.RAST.CDS.1736 | -
3-hydroxyacyl-[acyl-carrier-protein] dehydratase (n-C16:0) | R-3-hydroxypalmitoyl-[acyl-carrier protein] -> H2O + trans-Hexadec-2-enoyl-[acyl-carrier protein] | cytosol | 4.2.1.59 | - | -
enoyl-[acyl-carrier-protein] reductase (NADH) (n-C16:0) | H+ + NADH + trans-Hexadec-2-enoyl-[acyl-carrier protein] -> NAD+ + Palmitoyl-ACP (n-C16:0ACP) | cytosol | 1.3.1.9 | - | -
3-oxoacyl-[acyl-carrier-protein] synthase (n-C18:0) | H+ + Malonyl-[acyl-carrier protein] + Palmitoyl-ACP (n-C16:0ACP) -> 3-Oxooctadecanoyl-[acyl-carrier protein] + acyl carrier protein + CO2 | cytosol | 2.3.1.41 | (ERR2221105.contigs.RAST.CDS.3132 or ERR2221105.contigs.RAST.CDS.3138) and ERR2221105.contigs.RAST.CDS.3144 | -
3-oxoacyl-[acyl-carrier-protein] reductase (n-C18:0) | 3-Oxooctadecanoyl-[acyl-carrier protein] + H+ + NADPH <-> (R)-3-Hydroxyoctadecanoyl-[acyl-carrier protein] + NADP+ | cytosol | 1.1.1.100 | ERR2221105.contigs.RAST.CDS.3140 or ERR2221105.contigs.RAST.CDS.3388 or ERR2221105.contigs.RAST.CDS.1736 or ERR2221105.contigs.RAST.CDS.753 | -
3-hydroxyacyl-[acyl-carrier-protein] dehydratase (n-C18:0) | (R)-3-Hydroxyoctadecanoyl-[acyl-carrier protein] -> H2O + trans-octadec-2-enoyl-[acyl-carrier protein] | cytosol | 4.2.1.59 | - | -
enoyl-[acyl-carrier-protein] reductase (NADH) (n-C18:0) | H+ + NADH + trans-octadec-2-enoyl-[acyl-carrier protein] -> NAD+ + Octadecanoyl-ACP (n-C18:0ACP) | cytosol | 1.3.1.9 | - | -